# Glycerolipid metabolism - Pyrococcus abyssi
KEGG pathway pab00561
Organism: Pyrococcus abyssi (Prokaryotes > Archaea > Methanobacteriota > Pyrococcus)
Genes are placed on KEGG's reference pathway by orthology. The organism may not use every step.
Class: Metabolism > Lipid metabolism

## Reactions
- Glycerol => sn-Glycerol 3-phosphate. ATP + Glycerol <=> ADP + sn-Glycerol 3-phosphate (R00847, EC 2.7.1.30). Catalysed by glycerol kinase: glpk (PAB2406).
- D-Glycerate => 2-Phospho-D-glycerate. D-Glycerate + ATP <=> 2-Phospho-D-glycerate + ADP (R08572, EC 2.7.1.165). Catalysed by glycerate 2-kinase: PAB1021.
